Organism: Oryza brachyantha
Source: MapMan bin assignment (PLAZA 5.0)

Genes assigned to this bin (1):
- LOC102707227 (photosystem I reaction center subunit psaK, chloroplastic)

MapMan bin: Photosynthesis > photophosphorylation > photosystem I > PS-I complex > component PsaK
Identifier: 1.1.4.2.11
Parent bin: Photosynthesis > photophosphorylation > photosystem I > PS-I complex
